Organism: Bisbaumannia pacifica. Proteins placed by automatic annotation (unreviewed entries).

Sub-pathway: 2-oxobutanoate from L-threonine
Step 1 of 1: threonine ammonia-lyase (EC 4.3.1.19). Genes: ilvA1 (HPA02_34750, A0A510XCM2)
  L-threonine = 2-oxobutanoate + NH4(+) [RHEA:22108]

Sub-pathway: L-isoleucine from 2-oxobutanoate
Step 1 of 4: acetolactate synthase (EC 2.2.1.6). Genes: ilvI (HPA02_08060, A0A510X526), ilvH (HPA02_08070, A0A510X530)
  2 pyruvate + H(+) = (2S)-2-acetolactate + CO2 [RHEA:25249]
Step 2 of 4: ketol-acid reductoisomerase (NADP(+)) (EC 1.1.1.86); ketol-acid reductoisomerase [NAD(P)(+)] (EC 1.1.1.383). Genes: ilvC (HPA02_08090, A0A510X525)
  (2R)-2,3-dihydroxy-3-methylbutanoate + NADP(+) = (2S)-2-acetolactate + NADPH + H(+) [RHEA:22068]
  (2R,3R)-2,3-dihydroxy-3-methylpentanoate + NADP(+) = (S)-2-ethyl-2-hydroxy-3-oxobutanoate + NADPH + H(+) [RHEA:13493]
Step 3 of 4: dihydroxy-acid dehydratase (EC 4.2.1.9). Genes: ilvD (HPA02_00430, A0A510XAZ2)
  (2R)-2,3-dihydroxy-3-methylbutanoate = 3-methyl-2-oxobutanoate + H2O [RHEA:24809]
  (2R,3R)-2,3-dihydroxy-3-methylpentanoate = (S)-3-methyl-2-oxopentanoate + H2O [RHEA:27694]
Step 3 of 4: dihydroxy-acid dehydratase (EC 4.2.1.9). Genes: ilvD (HPA02_33700, A0A510XED7)
  (2R,3R)-2,3-dihydroxy-3-methylpentanoate = (S)-3-methyl-2-oxopentanoate + H2O [RHEA:27694]
  (2R)-2,3-dihydroxy-3-methylbutanoate = 3-methyl-2-oxobutanoate + H2O [RHEA:24809]
Step 4 of 4: branched-chain-amino-acid transaminase (EC 2.6.1.42). Genes: ilvE (HPA02_09860, A0A510X5K4)
  L-leucine + 2-oxoglutarate = 4-methyl-2-oxopentanoate + L-glutamate [RHEA:18321]
  L-isoleucine + 2-oxoglutarate = (S)-3-methyl-2-oxopentanoate + L-glutamate [RHEA:24801]
  L-valine + 2-oxoglutarate = 3-methyl-2-oxobutanoate + L-glutamate [RHEA:24813]
Step 4 of 4: branched-chain-amino-acid transaminase (EC 2.6.1.42). Genes: ilvE (HPA02_01630, A0A510XBF5)
  L-valine + 2-oxoglutarate = 3-methyl-2-oxobutanoate + L-glutamate [RHEA:24813]
  L-isoleucine + 2-oxoglutarate = (S)-3-methyl-2-oxopentanoate + L-glutamate [RHEA:24801]
  L-leucine + 2-oxoglutarate = 4-methyl-2-oxopentanoate + L-glutamate [RHEA:18321]

Pathway: L-isoleucine biosynthesis (amino-acid biosynthesis) in Bisbaumannia pacifica.
